Dimethylallyl diphosphate biosynthesis in Hanstruepera neustonica

Class: Isoprenoid biosynthesis. Proteins placed by automatic annotation (unreviewed entries).

Other members. Genes: C1T31_04930 (A0A2K1E089)
